Organism: Stenotrophomonas maltophilia K279a, genome GCF_000072485.1 (Gammaproteobacteria); 10 of 12 orthologous groups of one pathway present.

- ArgA, N-acetylglutamate synthase (COG1246; EC 2.3.1.1): SMLT_RS10125 (WP_012479986.1, 183 aa), SMLT_RS19545 (WP_012481317.1, 177 aa)
- ArgC, N-acetyl-gamma-glutamylphosphate reductase (COG0002; EC 1.2.1.38): SMLT_RS15695 (WP_005417695.1, 317 aa)
- ArgD, Acetylornithine aminotransferase (COG0160; EC 2.6.1.11): SMLT_RS06790 (WP_005408663.1, 466 aa)
- ArgD, Acetylornithine aminotransferase (COG4992; EC 2.6.1.11;EC 2.6.1.17): SMLT_RS09695 (WP_012479926.1, 498 aa), SMLT_RS18470 (WP_005414378.1, 408 aa)
- ArgE, Acetylornithine deacetylase (COG0624; EC 3.5.1.16): SMLT_RS05495 (WP_012479355.1, 497 aa), SMLT_RS07290 (WP_012479618.1, 375 aa), SMLT_RS15710 (WP_012480829.1, 362 aa)
- CarA, Carbamoylphosphate synthase small subunit (COG0505; EC 6.3.5.5): SMLT_RS10665 (WP_005413213.1, 375 aa)
- CarB, Carbamoylphosphate synthase large subunit (COG0458; EC 6.3.5.5): SMLT_RS10670 (WP_005409482.1, 1080 aa)
- ArgF, Ornithine carbamoyltransferase (COG0078; EC 2.1.3.3): SMLT_RS15720 (WP_005410369.1, 336 aa)
- ArgG, Argininosuccinate synthase (COG0137; EC 6.3.4.5): SMLT_RS15715 (WP_012480830.1, 398 aa)
- ArgH, Argininosuccinate lyase (COG0165; EC 4.3.2.1): SMLT_RS15690 (WP_012480826.1, 431 aa)
Not found in this genome: ArgJ (COG1364), ArgB (COG0548)

Pathway or system: Arginine biosynthesis.
